Organism: Labrus bergylta. Proteins placed by automatic annotation (unreviewed entries).

Other members. Genes: ENSLBEG00000014815.1 (A0A3Q3FGD9), ENSLBEG00000003639.1 (A0A3Q3L745)

Pathway: sulfate assimilation (sulfur metabolism) in Labrus bergylta.
